A KEGG organism pathway
Organism: Alligator sinensis (Chinese alligator) (Eukaryotes > Animals > Reptiles > Crocodylia)
Projected from a reference pathway through KEGG orthologs, so not all of it need apply to this organism.

Interactions and regulation (reference wiring, genes placed by orthology)
LAMC3 group (LAMC3, LAMB4, LAMA2, LAMA1, LAMA4, LAMB1, LAMB3, LAMC1, LAMC2, 102386555 [LAMA3_5]) activates the complex of ITGB1 + ITGA3.
VCAM1 activates the complex of ITGA9 + ITGB1.
FN1 activates the complex of ITGB1 + ITGA5.
FN1 activates the complex of ITGAV + ITGB1.
COL1A2 group (COL1A2, COL1A1, COL2A1, COL4A3, COL4A1, COL4A4, COL4A5, COL4A6, COL4A2, COL6A6, COL6A2, COL6A1, COL6A3, COL9A1, COL9A3, COL9A2, 102376414 [COL6A], 102376655 [COL6A], 102376909 [COL6A]) activates the complex of ITGB1 + ITGA1.
LAMC3 group activates the complex of ITGB1 + ITGA1.
COL1A2 group activates the complex of ITGA2 + ITGB1.
LAMC3 group activates the complex of ITGA2 + ITGB1.
CHAD activates the complex of ITGA2 + ITGB1.
RELN activates the complex of ITGB1 + ITGA3.
THBS2 group (THBS2, COMP, THBS4, THBS3, THBS1) activates the complex of ITGB1 + ITGA3.
LAMC3 group activates the complex of ITGB1 + ITGA6.
SPP1 activates the complex of ITGA9 + ITGB1.
TNXB group (TNXB, TNC, TNR, TNN) activates the complex of ITGA9 + ITGB1.
VCAM1 activates the complex of ITGB1 + 102384870 [ITGA4].
MADCAM1 activates the complex of ITGB1 + 102384870 [ITGA4].
CDH1 activates the complex of ITGAE + ITGB7.
102381642 [ICAM1] activates the complex of 102379989 [ITGAL] + ITGB2.
C3/102382810 [C3] activates ITGB2.
102381642 [ICAM1] activates ITGB2.
FGA/FGB/FGG activates ITGB2.
FN1 activates the complex of ITGA8 + ITGB1.
VTN activates the complex of ITGA8 + ITGB1.
TNXB group activates the complex of ITGA8 + ITGB1.
FBN1 activates the complex of ITGB1 + ITGA5.
102384916 [DSPP] activates the complex of ITGB1 + ITGA5.
SPP1 activates the complex of ITGB1 + ITGA5.
THBS2 group activates the complex of ITGB1 + ITGA5.
SPP1 activates the complex of ITGAV + ITGB1.
VTN activates the complex of ITGAV + ITGB1.
VTN activates the complex of ITGAV + ITGB3.
FN1 activates the complex of ITGAV + ITGB3.
VWF activates the complex of ITGAV + ITGB3.
SPP1 activates the complex of ITGAV + ITGB3.
COL1A2 group activates the complex of ITGA10 + ITGB1.
COL1A2 group activates the complex of ITGA11 + ITGB1.
LAMC3 group activates the complex of ITGB1 + ITGA7.
LAMC3 group activates the complex of ITGA6 + ITGB4.
FN1 activates the complex of 102384870 [ITGA4] + ITGB7.
FN1 activates the complex of ITGB1 + 102384870 [ITGA4].
SPP1 activates the complex of ITGB1 + 102384870 [ITGA4].
THBS2 group activates the complex of ITGB1 + 102384870 [ITGA4].
MADCAM1 activates the complex of 102384870 [ITGA4] + ITGB7.
VCAM1 activates the complex of 102384870 [ITGA4] + ITGB7.
C3/102382810 [C3] activates ITGB2.
102381642 [ICAM1] activates ITGB2.
FGA/FGB/FGG activates ITGB2.
VCAM1 activates ITGB2.
FGA/FGB/FGG activates ITGB2.
The complex of NPNT + FREM1/FREM2 + FRAS1 activates the complex of ITGA8 + ITGB1.
FN1 activates the complex of ITGA2B + ITGB3.
VWF activates the complex of ITGA2B + ITGB3.
THBS2 group activates the complex of ITGA2B + ITGB3.
FGA/FGB/FGG activates the complex of ITGA2B + ITGB3.
THBS2 group activates the complex of ITGAV + ITGB3.
VTN activates the complex of ITGAV + ITGB5.
IBSP activates the complex of ITGAV + ITGB5.
SPP1 activates the complex of ITGAV + ITGB5.
DMP1 activates the complex of ITGAV + ITGB3.
FGA/FGB/FGG activates the complex of ITGAV + ITGB3.
TGFB1 activates the complex of ITGAV + ITGB5.
SPP1 activates the complex of 102384870 [ITGA4] + ITGB7.
FN1 activates ITGB2.
VTN activates the complex of ITGA2B + ITGB3.
FN1 activates the complex of ITGB6 + ITGAV.
TNXB group activates the complex of ITGB6 + ITGAV.
FN1 activates the complex of ITGB8 + ITGAV.
102384916 [DSPP] activates the complex of ITGB6 + ITGAV.
TGFB1 activates the complex of ITGB6 + ITGAV.
TGFB1 activates the complex of ITGB8 + ITGAV.
CHAD group (LAMC3, CHAD, COL1A2, COL1A1, COL2A1, COL4A3, COL4A1, COL4A4, COL4A5, COL4A6, COL4A2, COL6A6, COL6A2, COL6A1, COL6A3, COL9A1, COL9A3, COL9A2, THBS2, COMP, THBS4, THBS3, FREM1, FREM2, DMP1, FBN1, FGA, FGB, FGG, LAMB4, FN1, NPNT, LAMA2, LAMA1, TNXB, TNC, TNR, TNN, IBSP, LAMA4, LAMB1, LAMB3, LAMC1, LAMC2, RELN, SPP1, TGFB1, THBS1, C3, VCAM1, VTN, VWF, FRAS1, MADCAM1, CDH1, 102376414 [COL6A], 102376655 [COL6A], 102376909 [COL6A], 102384916 [DSPP], 102381642 [ICAM1], 102386555 [LAMA3_5], 102382810 [C3]) activates the complex of ITGB1 group (ITGB1, ITGB2, ITGB3, ITGB4, ITGB5, ITGB6, ITGB7, ITGB8) + ITGA11 group (ITGA11, ITGA6, ITGA1, ITGA2, ITGA2B, ITGA3, ITGA5, ITGA7, ITGA9, ITGAE, ITGAV, ITGA10, ITGA8, 102384870 [ITGA4], 102379989 [ITGAL]).
The complex of ITGB1 group + ITGA11 group activates FLNA/FLNB, TLN2/TLN1, VCL, PXN, ACTN4/ACTN1, FERMT2/FERMT1/FERMT3, the complex of PARVA/PARVG/PARVB + LIMS1/LIMS2 + ILK, PTK2 and SRC.
PXN activates ACTG1 group (ACTG1, ACTBL2, ACTB, 102370707 [ACTB_G1], 102380881 [ACTB_G1]).
VCL activates ACTG1 group.
TLN2/TLN1 activates ACTG1 group.
FLNA/FLNB activates ACTG1 group.
The complex of PARVA/PARVG/PARVB + LIMS1/LIMS2 + ILK activates ACTG1 group and ARHGEF6.
ARHGEF6 activates RAC2/RAC3/102384525 [RAC1] and CDC42.
CDC42 indirectly activates ACTG1 group.
RAC2/RAC3/102384525 [RAC1] indirectly activates ACTG1 group.
ACTN4/ACTN1 activates ACTG1 group.
SRC activates PIK3R2 group (PIK3R2, PIK3R1, PIK3CB, PIK3CA, PIK3CD, 102380057 [PIK3R1_2_3]).
PIK3R2 group indirectly activates AKT1/AKT2/AKT3.
AKT1/AKT2/AKT3 activates MTOR by phosphorylation.
PTK2 activates PIK3R2 group.
ILK inhibits GSK3B by phosphorylation.
ILK activates AKT1/AKT2/AKT3 by phosphorylation.
GSK3B inhibits CTNNB1 by phosphorylation.
CTNNB1 indirectly activates CCND1/CCND3.
EGF group (EGF, VEGFC, HGF, IGF1, PDGFA, PDGFB, PGF, PDGFC, PDGFD, VEGFA) activates EGFR group (EGFR, ERBB2, FLT1, FLT4, IGF1R, KDR, MET, PDGFRA, PDGFRB, 102368462 [FLT1]).
EGFR group binds NCK2.
NCK2 binds LIMS1/LIMS2.

Genes
PIK3CB (102372482): phosphatidylinositol 4,5-bisphosphate 3-kinase catalytic subunit beta isoform isoform X1 [K00922; EC 2.7.1.153]
PIK3CA (102387818): phosphatidylinositol 4,5-bisphosphate 3-kinase catalytic subunit alpha isoform [K00922; EC 2.7.1.153]
PIK3CD (102388304): phosphatidylinositol 4,5-bisphosphate 3-kinase catalytic subunit delta isoform isoform X1 [K00922; EC 2.7.1.153]
CTNNB1 (102386205): catenin beta 1 [K02105]
PIK3R2 (102377899): phosphatidylinositol 3-kinase regulatory subunit beta isoform X1 [K02649]
102380057: phosphatidylinositol 3-kinase regulatory subunit gamma [K02649]
PIK3R1 (102382060): phosphatidylinositol 3-kinase regulatory subunit alpha isoform X1 [K02649]
GSK3B (102387985): glycogen synthase kinase-3 beta isoform X3 [K03083; EC 2.7.11.26]
VWF (102378714): von Willebrand factor isoform X1 [K03900]
FGA (102379064): LOW QUALITY PROTEIN: fibrinogen alpha chain [K03903]
FGB (102379305): fibrinogen beta chain [K03904]
FGG (102378810): fibrinogen gamma chain [K03905]
C3 (102382385): complement C3 [K03990]
102382810: venom factor-like [K03990]
EGF (102388605): epidermal growth factor [K04357]
PDGFA (102386051): platelet-derived growth factor subunit A [K04359]
EGFR (102378285): epidermal growth factor receptor isoform X1 [K04361; EC 2.7.10.1]
PDGFRA (102378120): platelet-derived growth factor receptor alpha [K04363; EC 2.7.10.1]
102384525: ras-related C3 botulinum toxin substrate 1 isoform X2 [K04392]
CDC42 (102385507): cell division control protein 42 homolog isoform X1 [K04393]
FLNA (102370975): filamin-A isoform X1 [K04437]
AKT1 (102372104): RAC-alpha serine/threonine-protein kinase isoform X1 [K04456; EC 2.7.11.1]
AKT2 (102388207): RAC-beta serine/threonine-protein kinase [K04456; EC 2.7.11.1]
AKT3 (102388514): RAC-gamma serine/threonine-protein kinase isoform X2 [K04456; EC 2.7.11.1]
CCND1 (102378816): G1/S-specific cyclin-D1 [K04503]
THBS2 (102368490): thrombospondin-2 isoform X2 [K04659]
COMP (102376216): cartilage oligomeric matrix protein [K04659]
THBS4 (102384190): thrombospondin-4 [K04659]
THBS3 (102388282): thrombospondin-3 [K04659]
ERBB2 (102369818): receptor tyrosine-protein kinase erbB-2 isoform X1 [K05083; EC 2.7.10.1]
IGF1R (102387852): insulin-like growth factor 1 receptor isoform X1 [K05087; EC 2.7.10.1]
PDGFRB (102372962): platelet-derived growth factor receptor beta [K05089; EC 2.7.10.1]
102368462: vascular endothelial growth factor receptor kdr-like [K05096; EC 2.7.10.1]
FLT1 (102372479): vascular endothelial growth factor receptor 1 [K05096; EC 2.7.10.1]
FLT4 (102373975): vascular endothelial growth factor receptor 3 isoform X1 [K05097; EC 2.7.10.1]
KDR (102384502): vascular endothelial growth factor receptor 2 isoform X1 [K05098; EC 2.7.10.1]
MET (102387009): hepatocyte growth factor receptor isoform X1 [K05099; EC 2.7.10.1]
VEGFA (102372950): vascular endothelial growth factor A [K05448]
VEGFC (102379047): vascular endothelial growth factor C/D [K05449]
PDGFC (102378690): platelet derived growth factor C/D [K05450]
PDGFD (102380973): platelet derived growth factor C/D [K05450]
IGF1 (102372626): insulin-like growth factor I [K05459]
HGF (102385607): hepatocyte growth factor [K05460]
LAMC1 (102386182): laminin, gamma 1 [K05635]
LAMB1 (102384699): laminin, beta 1 [K05636]
LAMA2 (102377125): laminin, alpha 1/2 [K05637]
LAMA1 (102380091): laminin, alpha 1/2 [K05637]
CDH1 (102380182): cadherin-1 isoform X1 [K05689]
ACTG1 (102368398): actin, cytoplasmic 2 isoform X1 [K05692]
102370707: actin, cytoplasmic type 5-like [K05692]
ACTBL2 (102379762): beta-actin-like protein 2 isoform X1 [K05692]
102380881: actin, cytoplasmic type 5 [K05692]
ACTB (102386754): actin, cytoplasmic 1 [K05692]
ACTN4 (102378883): alpha-actinin-4 isoform X1 [K05699]
ACTN1 (102381557): alpha-actinin-1 isoform X1 [K05699]
VCL (102378257): vinculin isoform X2 [K05700]
SRC (102371874): proto-oncogene tyrosine-protein kinase Src isoform X1 [K05704; EC 2.7.10.2]
FN1 (102381879): fibronectin isoform X1 [K05717]
102379989: LOW QUALITY PROTEIN: integrin alpha-L [K05718]
ITGB1 (102383871): integrin beta-1 isoform X1 [K05719]
PTK2 (102375664): focal adhesion kinase 1 isoform X11 [K05725; EC 2.7.10.2]
ARHGEF6 (102379973): rho guanine nucleotide exchange factor 6 isoform X1 [K05729]
PXN (102387837): paxillin [K05760]
COL1A2 (102372309): collagen type I alpha [K06236]
COL1A1 (102376361): collagen type I alpha [K06236]
COL4A3 (102371381): LOW QUALITY PROTEIN: collagen alpha-3(IV) chain [K06237]
COL4A1 (102375031): collagen alpha-1(IV) chain [K06237]
COL4A4 (102375357): collagen alpha-4(IV) chain isoform X1 [K06237]
COL4A5 (102380122): collagen alpha-5(IV) chain isoform X1 [K06237]
COL4A6 (102380767): collagen alpha-6(IV) chain isoform X1 [K06237]
COL4A2 (102388567): collagen alpha-2(IV) chain [K06237]
COL6A6 (102372620): collagen alpha-6(VI) chain [K06238]
COL6A2 (102376196): collagen alpha-2(VI) chain isoform X1 [K06238]
102376414: collagen alpha-6(VI) chain-like isoform X1 [K06238]
102376655: collagen alpha-6(VI) chain-like [K06238]
COL6A1 (102376782): collagen alpha-1(VI) chain [K06238]
102376909: collagen alpha-6(VI) chain [K06238]
COL6A3 (102382090): collagen alpha-3(VI) chain isoform X1 [K06238]
102386555: laminin subunit alpha-3 isoform X1 [K06240]
LAMA4 (102384015): laminin, alpha 4 [K06241]
LAMB3 (102384455): laminin, beta 3 [K06244]
LAMB4 (102384443): laminin, beta 4 [K06245]
LAMC2 (102367869): laminin, gamma 2 [K06246]
LAMC3 (102368946): laminin, gamma 3 [K06247]
CHAD (102370704): chondroadherin [K06248]
RELN (102374091): reelin [K06249; EC 3.4.21.-]
SPP1 (102379819): secreted phosphoprotein 1 [K06250]
VTN (102369166): vitronectin [K06251]
TNXB (102377691): tenascin [K06252]
TNC (102379949): tenascin [K06252]
TNR (102383421): tenascin [K06252]
TNN (102384165): tenascin [K06252]
IBSP (102379018): integrin binding sialoprotein [K06253]
TLN2 (102372071): talin-2 [K06271]
TLN1 (102386072): talin-1 isoform X1 [K06271]
ILK (102378418): integrin-linked protein kinase [K06272; EC 2.7.11.1]
PARVA (102375221): alpha-parvin isoform X1 [K06275]
PARVG (102377489): gamma-parvin isoform X1 [K06275]
PARVB (102378214): beta-parvin isoform X1 [K06275]
ITGB2 (102383861): integrin beta-2 [K06464]
ITGA2B (102372475): integrin alpha-IIb isoform X1 [K06476]
ITGA1 (102378753): integrin alpha-1 isoform X2 [K06480]
ITGA2 (102382534): integrin alpha-2 [K06481]
ITGA3 (102379676): integrin alpha-3 [K06482]
102384870: integrin alpha-4 [K06483]
ITGA5 (102382434): LOW QUALITY PROTEIN: integrin alpha-5 [K06484]
ITGA6 (102384271): integrin alpha-6 isoform X1 [K06485]
ITGAV (102388058): integrin alpha-V isoform X1 [K06487]
102381642: intercellular adhesion molecule 5 [K06490]
ITGB3 (102372699): integrin beta-3 isoform X1 [K06493]
ITGAE (102372914): integrin alpha-E [K06524]
ITGB4 (102379093): integrin beta-4 isoform X1 [K06525]
VCAM1 (102367985): vascular cell adhesion protein 1 isoform X1 [K06527]
ITGA7 (102374848): LOW QUALITY PROTEIN: integrin alpha-7 [K06583]
ITGA8 (102385374): LOW QUALITY PROTEIN: integrin alpha-8 [K06584]
ITGA9 (102380208): integrin alpha-9 [K06585]
ITGA10 (102383820): integrin alpha-10 [K06586]
ITGA11 (102379146): integrin alpha-11 isoform X1 [K06587]
ITGB5 (102373539): integrin beta-5 [K06588]
ITGB6 (102376186): integrin beta-6 isoform X1 [K06589]
ITGB7 (102378313): integrin beta-7 [K06590]
ITGB8 (102380004): integrin beta-8 isoform X1 [K06591]
MADCAM1 (102369527): mucosal addressin cell adhesion molecule 1 [K06779]
NPNT (102371911): nephronectin [K06824]
FBN1 (102384119): fibrillin 1 [K06825]
MTOR (102372197): serine/threonine-protein kinase mTOR isoform X2 [K07203; EC 2.7.11.1]
RAC2 (102388854): Ras-related C3 botulinum toxin substrate 2 [K07860]
RAC3 (102384004): Ras-related C3 botulinum toxin substrate 3 [K07861]
COL9A1 (102368413): collagen alpha-1(IX) chain [K08131]
COL9A3 (102371811): collagen alpha-3(IX) chain [K08131]
COL9A2 (102386855): LOW QUALITY PROTEIN: collagen alpha-2(IX) chain [K08131]
CCND3 (102386423): G1/S-specific cyclin-D3 isoform X1 [K10152]
TGFB1 (102369002): transforming growth factor beta-1 [K13375]
THBS1 (102374383): thrombospondin-1 isoform X2 [K16857]
PGF (102386060): placenta growth factor [K16859]
FERMT1 (102377851): fermitin family homolog 1 [K17082]
FERMT2 (102383119): kindlin 2 [K17083]
FERMT3 (102373609): fermitin family homolog 3 [K17084]
PDGFB (102371668): platelet-derived growth factor subunit B [K17386]
COL2A1 (102371324): collagen type II alpha [K19719]
NCK2 (102370411): NCK adaptor protein 2 [K19862]
DMP1 (102378760): dentin matrix acidic phosphoprotein 1 [K23328]
LIMS1 (102370180): LIM and senescent cell antigen-like-containing domain protein 1/2 [K23354]
LIMS2 (102373114): LIM and senescent cell antigen-like-containing domain protein 1/2 [K23354]
FRAS1 (102371136): extracelluar matrix protein FRAS1 [K23379]
FREM1 (102381499): FRAS1-related extracelluar matrix protein 1/2 [K23380]
FREM2 (102385682): FRAS1-related extracelluar matrix protein 1/2 [K23380]
102384916: dentin sialophosphoprotein [K23573]
FLNB (102368306): filamin-B isoform X3 [K27392]

Name of this pathway: Integrin signaling - Alligator sinensis (Chinese alligator)
KEGG pathway asn04518
